L-alanine degradation via dehydrogenase pathway in Evansella caseinilytica

Class: Amino-acid degradation. Proteins placed by automatic annotation (unreviewed entries).

Sub-pathway: NH(3) and pyruvate from L-alanine
Step 1 of 1: alanine dehydrogenase (EC 1.4.1.1). Genes: SAMN05421736_105152 (A0A1H3PQ66)
  L-alanine + NAD(+) + H2O = pyruvate + NH4(+) + NADH + H(+) [RHEA:18405]
